Organism: Mytilus galloprovincialis. Proteins placed by automatic annotation (unreviewed entries).

Sub-pathway: L-alanine and anthranilate from L-kynurenine
Step 1 of 1: kynureninase (EC 3.7.1.3). Genes: KYNU (MGAL_10B029581, A0A8B6GAL2)
  L-kynurenine + H2O = anthranilate + L-alanine + H(+) [RHEA:16813]
  3-hydroxy-L-kynurenine + H2O = 3-hydroxyanthranilate + L-alanine + H(+) [RHEA:25143]
Step 1 of 1: kynureninase (EC 3.7.1.3). Genes: KYNU (MGAL_10B032096, A0A8B6D2X9), KYNU (MGAL_10B029581, A0A8B6GAJ4)
  3-hydroxy-L-kynurenine + H2O = 3-hydroxyanthranilate + L-alanine + H(+) [RHEA:25143]
  L-kynurenine + H2O = anthranilate + L-alanine + H(+) [RHEA:16813]

Sub-pathway: kynurenate from L-kynurenine
Step 1 of 2: cysteine-S-conjugate beta-lyase (EC 4.4.1.13). Genes: MGAL_10B066677 (A0A8B6CHN6)
  an S-substituted L-cysteine + H2O = a thiol + pyruvate + NH4(+) [RHEA:18121]

Not placed at a step:
Other members. Genes: MGAL_10B053775 (A0A8B6CBZ9), MGAL_10B081926 (A0A8B6FHA1)

Pathway: L-kynurenine degradation (amino-acid degradation) in Mytilus galloprovincialis.
